Organism: Selaginella moellendorffii
Source: MapMan bin assignment (PLAZA 5.0)

CDP-ethanolamine pathway (5):
SMO147G0098, SMO174G0152, SMO358G0053, SMO365G0037, SMO367G0966

Extramitochondrial phosphatidylserine decarboxylation pathway (1):
SMO244G0007

Mitochondrial phosphatidylserine decarboxylation pathway (8):
SMO147G0033, SMO147G0386, SMO170G0007, SMO174G0199, SMO197G0017, SMO351G0559, SMO356G0601, SMO361G0717

Acyltransferase (5):
SMO141G0001, SMO270G0098, SMO116G0301, SMO119G0241, SMO116G0428

MapMan bin: Lipid metabolism > glycerolipid biosynthesis > phosphatidylethanolamine
Identifier: 5.2.4
Parent bin: Lipid metabolism > glycerolipid biosynthesis
Child terms with annotated genes: Lipid metabolism > glycerolipid biosynthesis > phosphatidylethanolamine > CDP-ethanolamine pathway (5); Lipid metabolism > glycerolipid biosynthesis > phosphatidylethanolamine > extramitochondrial phosphatidylserine decarboxylation pathway (1); Lipid metabolism > glycerolipid biosynthesis > phosphatidylethanolamine > mitochondrial phosphatidylserine decarboxylation pathway (8); Lipid metabolism > glycerolipid biosynthesis > phosphatidylethanolamine > lyso-phosphatidylethanolamine acyltransferase (LPEAT) (5)
